Organism: Bacillus timonensis. Proteins placed by automatic annotation (unreviewed entries).

Sub-pathway: S-methyl-5-thio-alpha-D-ribose 1-phosphate from S-methyl-5'-thioadenosine (hydrolase route)
Step 1 of 2: adenosylhomocysteine nucleosidase (EC 3.2.2.9); methylthioadenosine nucleosidase (EC 3.2.2.16). Genes: mtnN (E1I69_00545, A0A4S3Q1N5)
  S-methyl-5'-thioadenosine + H2O = 5-(methylsulfanyl)-D-ribose + adenine [RHEA:13617]
  S-adenosyl-L-homocysteine + H2O = S-(5-deoxy-D-ribos-5-yl)-L-homocysteine + adenine [RHEA:17805]
  5'-deoxyadenosine + H2O = 5-deoxy-D-ribose + adenine [RHEA:29859]
Step 2 of 2: S-methyl-5-thioribose kinase (EC 2.7.1.100). Genes: mtnK (E1I69_21460, A0A4S3PKW2)
  5-(methylsulfanyl)-D-ribose + ATP = 5-(methylsulfanyl)-alpha-D-ribose 1-phosphate + ADP + H(+) [RHEA:22312]

Sub-pathway: L-methionine from S-methyl-5-thio-alpha-D-ribose 1-phosphate
Step 1 of 6: S-methyl-5-thioribose-1-phosphate isomerase (EC 5.3.1.23). Genes: mtnA (E1I69_21465, A0A4S3PJT0)
  5-(methylsulfanyl)-alpha-D-ribose 1-phosphate = 5-(methylsulfanyl)-D-ribulose 1-phosphate [RHEA:19989]
Step 2 of 6: methylthioribulose 1-phosphate dehydratase (EC 4.2.1.109). Genes: mtnB (E1I69_21435, A0A4S3PJT3)
  5-(methylsulfanyl)-D-ribulose 1-phosphate = 5-methylsulfanyl-2,3-dioxopentyl phosphate + H2O [RHEA:15549]
Step 3 of 6: 2,3-diketo-5-methylthiopentyl-1-phosphate enolase (EC 5.3.2.5). Genes: mtnW (E1I69_21445, A0A4V3V744)
  5-methylsulfanyl-2,3-dioxopentyl phosphate = 2-hydroxy-5-methylsulfanyl-3-oxopent-1-enyl phosphate [RHEA:18769]
Step 4 of 6: 2-hydroxy-3-keto-5-methylthiopentenyl-1-phosphate phosphatase (EC 3.1.3.87). Genes: mtnX (E1I69_21440, A0A4S3PLY9)
  2-hydroxy-5-methylsulfanyl-3-oxopent-1-enyl phosphate + H2O = 1,2-dihydroxy-5-(methylsulfanyl)pent-1-en-3-one + phosphate [RHEA:14481]
Step 5 of 6: acireductone dioxygenase (Ni(2+)-requiring) (EC 1.13.11.53); acireductone dioxygenase (Fe(2+)-requiring) (EC 1.13.11.54). Genes: mtnD (E1I69_21430, A0A4S3PJS8)
  1,2-dihydroxy-5-(methylsulfanyl)pent-1-en-3-one + O2 = 3-(methylsulfanyl)propanoate + CO + formate + 2 H(+) [RHEA:14161]
  1,2-dihydroxy-5-(methylsulfanyl)pent-1-en-3-one + O2 = 4-methylsulfanyl-2-oxobutanoate + formate + 2 H(+) [RHEA:24504]

Pathway: L-methionine biosynthesis via salvage pathway (amino-acid biosynthesis) in Bacillus timonensis.
